# evm.TU.supercontig_131.83 targets

Organism: Carica papaya
Source: PlantRegMap
Method: promoter motif matches that lie in conserved elements or pass the FunTFBS conservation filter

Targets with a functional binding site (FunTFBS) (93):
evm.TU.supercontig_2.376, evm.TU.supercontig_21.44, evm.TU.supercontig_8.195, evm.TU.supercontig_95.76, evm.TU.supercontig_18.63, evm.TU.supercontig_1079.2, gevm.TU.contig_26718.1, evm.TU.supercontig_26.204, evm.TU.supercontig_34.155, evm.TU.contig_29644, evm.TU.supercontig_64.4, evm.TU.supercontig_25.174, evm.TU.supercontig_9.49, evm.TU.supercontig_21.194, evm.TU.supercontig_91.79, evm.TU.supercontig_53.66, evm.TU.supercontig_5.112, evm.TU.supercontig_23.99, evm.TU.supercontig_18.118, evm.TU.supercontig_65.66, evm.TU.supercontig_55.42, evm.TU.supercontig_44.29, evm.TU.supercontig_17.109, evm.TU.supercontig_1.355, evm.TU.supercontig_1.293,
evm.TU.supercontig_94.53, evm.TU.supercontig_162.5, evm.TU.supercontig_2.298, evm.TU.supercontig_19.269, evm.TU.supercontig_3.238, evm.TU.supercontig_55.111, evm.TU.supercontig_366.1, evm.TU.supercontig_104.73, evm.TU.supercontig_250.12, evm.TU.supercontig_1.385, evm.TU.supercontig_1.2, evm.TU.supercontig_64.153, evm.TU.supercontig_13.221, evm.TU.supercontig_18.64, evm.TU.supercontig_8.220, evm.TU.supercontig_62.91, evm.TU.supercontig_129.49, evm.TU.supercontig_1652.3, evm.TU.supercontig_65.122, evm.TU.supercontig_73.77, evm.TU.supercontig_19.116, evm.TU.supercontig_66.52, evm.TU.supercontig_119.29, evm.TU.supercontig_28.25, evm.TU.supercontig_25.40,
evm.TU.supercontig_55.43, evm.TU.supercontig_4.32, evm.TU.supercontig_53.27, evm.TU.supercontig_7.183, evm.TU.supercontig_198.4, evm.TU.supercontig_5.113, evm.TU.supercontig_78.58, gevm.TU.contig_24748.6, evm.TU.supercontig_12.36, evm.TU.supercontig_73.15, evm.TU.supercontig_55.107, evm.TU.supercontig_48.121, evm.TU.supercontig_200.24, evm.TU.supercontig_2.370, evm.TU.supercontig_18.65, evm.TU.supercontig_365.4, evm.TU.supercontig_17.184, evm.TU.supercontig_39.74, evm.TU.supercontig_20.128, evm.TU.supercontig_277.16, evm.TU.supercontig_164.2, evm.TU.supercontig_57.38, evm.TU.supercontig_29.50, evm.TU.supercontig_2304.1, evm.TU.supercontig_124.11,
evm.TU.supercontig_39.7, evm.TU.supercontig_119.30, evm.TU.supercontig_89.41, evm.TU.supercontig_104.89, evm.TU.supercontig_106.108, evm.TU.supercontig_102.1, evm.TU.supercontig_17.210, evm.TU.supercontig_1227.1, evm.TU.supercontig_44.11, evm.TU.supercontig_5.11, evm.TU.supercontig_170.44, evm.TU.supercontig_106.87, evm.TU.supercontig_55.106, evm.TU.supercontig_19.238, evm.TU.supercontig_64.154, evm.TU.supercontig_427.3, evm.TU.supercontig_52.160, evm.TU.supercontig_84.78

Targets with a motif in a conserved element (388):
evm.TU.supercontig_46.62, evm.TU.supercontig_180.2, evm.TU.supercontig_193.12, evm.TU.supercontig_5.284, evm.TU.supercontig_117.67, evm.TU.supercontig_29.133, evm.TU.supercontig_92.95, evm.TU.supercontig_108.14, evm.TU.supercontig_84.115, evm.TU.supercontig_162.26, evm.TU.supercontig_4.140, evm.TU.supercontig_78.34, evm.TU.supercontig_14.32, evm.TU.supercontig_84.31, evm.TU.supercontig_59.132, evm.TU.supercontig_106.31, evm.TU.supercontig_80.95, evm.TU.supercontig_1414.1, evm.TU.supercontig_5.28, evm.TU.supercontig_85.130, evm.TU.supercontig_64.55, evm.TU.supercontig_50.30, evm.TU.supercontig_11.84, evm.TU.supercontig_99.12, evm.TU.supercontig_142.11,
evm.TU.supercontig_27.16, evm.TU.supercontig_15.58, evm.TU.supercontig_17.119, evm.TU.supercontig_158.1, evm.TU.supercontig_38.29, evm.TU.supercontig_343.2, evm.TU.supercontig_20.116, evm.TU.supercontig_114.56, evm.TU.supercontig_62.32, evm.TU.supercontig_209.20, evm.TU.supercontig_140.41, evm.TU.supercontig_129.32, evm.TU.supercontig_152.45, evm.TU.supercontig_139.17, evm.TU.supercontig_157.44, evm.TU.supercontig_1095.2, evm.TU.supercontig_132.23, evm.TU.supercontig_73.89, evm.TU.supercontig_6.419, evm.TU.supercontig_43.59, evm.TU.supercontig_26.7, evm.TU.supercontig_9.38, evm.TU.supercontig_7.150, evm.TU.supercontig_111.26, evm.TU.supercontig_25.89,
evm.TU.supercontig_1312.2, evm.TU.supercontig_53.81, evm.TU.supercontig_11.174, evm.TU.supercontig_55.1, evm.TU.supercontig_170.21, evm.TU.supercontig_16.184, evm.TU.supercontig_140.14, evm.TU.supercontig_2215.3, evm.TU.supercontig_19.284, evm.TU.supercontig_107.26, evm.TU.supercontig_18.78, evm.TU.supercontig_96.47, evm.TU.supercontig_5.132, evm.TU.supercontig_19.185, evm.TU.supercontig_3.300, evm.TU.supercontig_179.52, evm.TU.supercontig_9.109, evm.TU.supercontig_376.5, evm.TU.supercontig_8.82, evm.TU.supercontig_10.61, evm.TU.supercontig_34.113, evm.TU.supercontig_2.28, evm.TU.supercontig_2092.1, evm.TU.supercontig_12.263, evm.TU.supercontig_108.2,
evm.TU.supercontig_1.26, evm.TU.supercontig_103.100, evm.TU.supercontig_6.4, evm.TU.supercontig_76.22, evm.TU.supercontig_23.148, evm.TU.supercontig_4.149, evm.TU.supercontig_20.72, evm.TU.supercontig_44.49, evm.TU.supercontig_99.50, evm.TU.supercontig_1455.1, evm.TU.supercontig_84.4, evm.TU.supercontig_160.2, evm.TU.supercontig_95.44, evm.TU.supercontig_415.4, evm.TU.supercontig_19.167, evm.TU.supercontig_47.48, evm.TU.supercontig_65.19, evm.TU.supercontig_66.1, evm.TU.supercontig_80.76, evm.TU.supercontig_90.16, evm.TU.supercontig_3.174, evm.TU.supercontig_25.171, evm.TU.supercontig_97.35, evm.TU.supercontig_62.152, evm.TU.supercontig_37.39,
evm.TU.supercontig_85.45, evm.TU.supercontig_139.63, evm.TU.supercontig_2.290, evm.TU.supercontig_97.66, evm.TU.supercontig_23.149, evm.TU.supercontig_95.64, evm.TU.supercontig_92.57, evm.TU.supercontig_44.18, evm.TU.supercontig_2.320, evm.TU.supercontig_34.198, gevm.TU.contig_27935.3, evm.TU.supercontig_57.71, evm.TU.supercontig_2.337, evm.TU.supercontig_1540.1, evm.TU.supercontig_33.17, evm.TU.supercontig_46.24, evm.TU.supercontig_173.45, evm.TU.supercontig_59.101, evm.TU.supercontig_110.1, evm.TU.supercontig_84.116, evm.TU.supercontig_11.144, evm.TU.supercontig_440.1, evm.TU.supercontig_59.123, evm.TU.supercontig_3.130, evm.TU.supercontig_19.182,
evm.TU.supercontig_6.301, evm.TU.supercontig_277.10, evm.TU.supercontig_81.120, evm.TU.supercontig_60.30, evm.TU.supercontig_45.61, evm.TU.supercontig_26.200, evm.TU.supercontig_132.38, evm.TU.supercontig_2.84, evm.TU.supercontig_89.22, evm.TU.supercontig_126.35, evm.TU.supercontig_998.3, evm.TU.supercontig_7.155, evm.TU.supercontig_103.48, evm.TU.supercontig_81.49, evm.TU.supercontig_43.33, evm.TU.supercontig_37.116, evm.TU.supercontig_8.189, evm.TU.supercontig_7.134, evm.TU.supercontig_179.53, evm.TU.supercontig_175.29, evm.TU.supercontig_36.133, evm.TU.supercontig_327.4, evm.TU.supercontig_170.22, evm.TU.supercontig_2.184, evm.TU.supercontig_3.349,
evm.TU.supercontig_21.64, evm.TU.supercontig_2253.1, evm.TU.supercontig_51.160, evm.TU.supercontig_189.21, evm.TU.supercontig_119.54, evm.TU.supercontig_106.71, evm.TU.supercontig_48.175, evm.TU.supercontig_18.233, evm.TU.supercontig_19.261, evm.TU.supercontig_7.63, evm.TU.supercontig_39.20, evm.TU.supercontig_13.114, evm.TU.supercontig_23.66, evm.TU.supercontig_4.183, evm.TU.supercontig_302.2, evm.TU.supercontig_582.2, evm.TU.supercontig_116.67, evm.TU.supercontig_900.4, evm.TU.supercontig_15.91, evm.TU.supercontig_116.66, evm.TU.supercontig_25.127, evm.TU.supercontig_85.102, evm.TU.supercontig_609.4, evm.TU.supercontig_50.58, evm.TU.supercontig_3.61,
evm.TU.supercontig_36.195, evm.TU.supercontig_22.54, evm.TU.supercontig_77.61, evm.TU.supercontig_10.241, evm.TU.supercontig_30.93, evm.TU.supercontig_103.46, evm.TU.supercontig_16.34, evm.TU.supercontig_179.40, evm.TU.supercontig_37.120, evm.TU.supercontig_1.197, evm.TU.supercontig_122.6, evm.TU.supercontig_75.118, evm.TU.supercontig_114.9, evm.TU.supercontig_195.41, evm.TU.supercontig_75.123, evm.TU.supercontig_5.176, evm.TU.supercontig_104.59, evm.TU.supercontig_37.127, evm.TU.supercontig_166.15, evm.TU.supercontig_131.82, evm.TU.supercontig_53.142, evm.TU.supercontig_173.6, evm.TU.supercontig_129.57, evm.TU.supercontig_970.1, evm.TU.supercontig_1915.1,
evm.TU.supercontig_92.54, evm.TU.supercontig_19.202, evm.TU.supercontig_95.31, evm.TU.supercontig_108.3, evm.TU.supercontig_6.225, evm.TU.supercontig_107.72, evm.TU.supercontig_56.1, evm.TU.supercontig_3.229, evm.TU.supercontig_37.90, evm.TU.supercontig_52.73, evm.TU.supercontig_28.38, evm.TU.supercontig_21.192, evm.TU.supercontig_3.150, evm.TU.supercontig_62.90, evm.TU.supercontig_20.39, evm.TU.supercontig_1960.1, evm.TU.supercontig_42.50, evm.TU.supercontig_18.154, evm.TU.supercontig_438.5, evm.TU.supercontig_20.41, evm.TU.supercontig_27.54, evm.TU.supercontig_48.150, evm.TU.supercontig_33.126, evm.TU.supercontig_277.1, evm.TU.supercontig_164.4,
evm.TU.supercontig_86.75, evm.TU.supercontig_107.1, evm.TU.supercontig_58.130, evm.TU.supercontig_19.197, evm.TU.supercontig_817.1, evm.TU.supercontig_8.150, evm.TU.supercontig_5.123, evm.TU.supercontig_1598.1, evm.TU.supercontig_75.117, evm.TU.supercontig_50.86, evm.TU.supercontig_98.25, evm.TU.supercontig_160.5, evm.TU.supercontig_32.156, evm.TU.supercontig_87.106, evm.TU.supercontig_195.40, evm.TU.supercontig_42.121, evm.TU.supercontig_25.57, evm.TU.supercontig_55.158, evm.TU.supercontig_5.254, evm.TU.supercontig_1.63, evm.TU.supercontig_64.169, evm.TU.supercontig_28.163, evm.TU.supercontig_84.20, evm.TU.supercontig_33.207, evm.TU.supercontig_9.342,
evm.TU.supercontig_55.119, evm.TU.supercontig_6.348, evm.TU.supercontig_2112.2, evm.TU.supercontig_4.44, evm.TU.supercontig_141.15, evm.TU.supercontig_33.43, evm.TU.supercontig_9.253, evm.TU.supercontig_190.9, evm.TU.supercontig_44.37, evm.TU.supercontig_1450.1, evm.TU.supercontig_49.105, evm.TU.supercontig_1383.1, evm.TU.supercontig_51.139, evm.TU.supercontig_51.50, evm.TU.supercontig_122.15, evm.TU.supercontig_5.101, evm.TU.supercontig_139.8, evm.TU.supercontig_13.198, evm.TU.supercontig_8.141, evm.TU.supercontig_12.301, evm.TU.supercontig_28.111, evm.TU.supercontig_92.90, evm.TU.supercontig_169.42, evm.TU.supercontig_106.61, evm.TU.supercontig_110.5,
evm.TU.supercontig_212.3, evm.TU.supercontig_210.1, evm.TU.supercontig_473.3, evm.TU.supercontig_195.9, evm.TU.supercontig_9.345, evm.TU.supercontig_7.132, evm.TU.supercontig_55.167, evm.TU.supercontig_106.33, evm.TU.supercontig_94.44, evm.TU.supercontig_228.19, evm.TU.supercontig_47.66, evm.TU.supercontig_166.12, evm.TU.supercontig_1142.1, evm.TU.supercontig_2.30, evm.TU.supercontig_6.183, gevm.TU.contig_29774.2, evm.TU.supercontig_12.276, evm.TU.supercontig_27.15, evm.TU.supercontig_5.42, evm.TU.supercontig_81.112, evm.TU.supercontig_92.113, evm.TU.supercontig_10.79, evm.TU.supercontig_3.371, evm.TU.supercontig_9.344, evm.TU.supercontig_1213.3,
evm.TU.supercontig_36.17, evm.TU.supercontig_122.44, evm.TU.supercontig_862.5, evm.TU.supercontig_519.4, gevm.TU.contig_29023.2, evm.TU.supercontig_1.8, evm.TU.supercontig_14.218, evm.TU.supercontig_200.25, evm.TU.supercontig_37.230, evm.TU.supercontig_78.89, evm.TU.supercontig_13.98, evm.TU.supercontig_80.126, evm.TU.supercontig_203.4, evm.TU.supercontig_135.6, evm.TU.supercontig_808.3, evm.TU.supercontig_145.14, evm.TU.supercontig_34.161, evm.TU.supercontig_58.47, evm.TU.supercontig_26.27, evm.TU.supercontig_128.14, evm.TU.supercontig_13.70, evm.TU.supercontig_17.22, evm.TU.supercontig_131.32, evm.TU.supercontig_131.83, evm.TU.supercontig_19.178,
evm.TU.supercontig_78.3, evm.TU.supercontig_48.43, evm.TU.supercontig_140.32, evm.TU.supercontig_2471.2, evm.TU.supercontig_224.10, evm.TU.supercontig_25.22, evm.TU.supercontig_51.138, evm.TU.supercontig_4.106, evm.TU.supercontig_69.9, evm.TU.supercontig_66.99, evm.TU.contig_27319, evm.TU.supercontig_47.67, evm.TU.supercontig_95.60, evm.TU.supercontig_10.49, evm.TU.supercontig_1686.1, evm.TU.supercontig_83.62, evm.TU.supercontig_6.176, evm.TU.supercontig_118.6, evm.TU.supercontig_20.100, evm.TU.supercontig_152.43, evm.TU.supercontig_42.182, evm.TU.supercontig_179.42, evm.TU.supercontig_129.13, evm.TU.supercontig_624.1, evm.TU.supercontig_18.34,
evm.TU.supercontig_163.1, evm.TU.supercontig_27.10, evm.TU.supercontig_18.176, evm.TU.supercontig_8.137, evm.TU.supercontig_52.127, evm.TU.supercontig_3.515, evm.TU.supercontig_755.2, evm.TU.supercontig_113.35, evm.TU.supercontig_8.100, evm.TU.supercontig_929.3, evm.TU.supercontig_56.78, evm.TU.supercontig_69.76, evm.TU.supercontig_150.19, evm.TU.supercontig_13.174, evm.TU.supercontig_19.136, evm.TU.supercontig_70.108, evm.TU.supercontig_13.63, evm.TU.supercontig_114.11, gevm.TU.contig_29045.1, evm.TU.supercontig_195.8, evm.TU.supercontig_216.4, evm.TU.supercontig_107.88, evm.TU.supercontig_157.50, evm.TU.supercontig_1507.1, evm.TU.supercontig_170.29,
evm.TU.supercontig_12.267, evm.TU.supercontig_110.6, evm.TU.supercontig_12.155, evm.TU.supercontig_84.89, evm.TU.supercontig_3.214, evm.TU.supercontig_129.72, evm.TU.supercontig_1.347, evm.TU.supercontig_26.121, evm.TU.supercontig_59.117, evm.TU.supercontig_1.389, evm.TU.supercontig_12.270, evm.TU.supercontig_65.140, evm.TU.supercontig_19.84
